One subsystem of 2763645.3 (emmamglass/ProbioticsAndWomensHealth), a genome-scale metabolic model of Lentihominibacter hominis: 7 reactions and 6 genes.
The model file names no subsystems; reactions are grouped by the subsystem or pathway that their identifiers have in BiGG, VMH, KEGG or MetaCyc, so a group may be only a fragment of its pathway.
The model names genes by KEGG entries, such as hco:LOKO_02855. These are probably homologs, not this organism's own genes.

1. Aminodeoxychorismate Synthase, EC 2.6.1.85
   L-Glutamine + Chorismate ⇌ ADC + L-Glutamate  (cytosol)
   Genes: hco:LOKO_02855

2. 7,8-dihydrofolate synthetase, EC 6.3.2.12, 6.3.2.17
   Dihydropteroate + ATP + L-Glutamate → ADP + Phosphate + H+ + Dihydrofolate  (cytosol)
   Genes: abut:Ami103574_06075

3. Molybdenum Cofactor Biosynthesis Protein 1, EC 4.1.99.18
   H2O + GTP → 8-amino-2,12,12-trihydroxy-4,4a,5a,6,9,10,11,11a,12,12a-decahydro-[1,3,2]dioxaphosphinino[4',5':5,6]pyrano[3,2-g]pteridine 2-oxide + PPi + H+  (cytosol)
   Genes: aoe:Clos_0570 or csr:Cspa_c30210 or eac:EAL2_c04440

4. Gtp 8,9-Hydrolase, EC 3.5.4.16
   H2O + GTP → Formamidopyrimidine nucleoside triphosphate + H+  (cytosol)
   Genes: lwd:JCM16777_1802

5. Formamidopyrimidine Nucleoside Triphosphate Amidohydrolase, EC 3.5.4.16
   H2O + Formamidopyrimidine nucleoside triphosphate ⇌ 2,5-Diaminopyrimidine nucleoside triphosphate + Formate + H+  (cytosol)
   Genes: lwd:JCM16777_1802

6. 2,5-Diaminopyrimidine Nucleoside Triphosphate Mutase, EC 3.5.4.16
   2,5-Diaminopyrimidine nucleoside triphosphate ⇌ 2,5-Diamino-6-(5'-triphosphoryl-3',4'-trihydroxy-2'-oxopentyl)- amino-4-oxopyrimidine  (cytosol)
   Genes: lwd:JCM16777_1802

7. 2-Amino-4-Hydroxy-6-(Erythro-1,2,3-Trihydroxypropyl) Dihydropteridine Triphosphate Hydrolase, EC 3.5.4.16
   2,5-Diamino-6-(5'-triphosphoryl-3',4'-trihydroxy-2'-oxopentyl)- amino-4-oxopyrimidine → 7,8-Dihydroneopterin 3'-triphosphate + H2O  (cytosol)
   Genes: lwd:JCM16777_1802

Subsystem: Folate biosynthesis